Type V secretion system in Aestuariibaculum lutulentum L182

Genome GCF_032926325.1 (Bacteroidota); 1 of 4 orthologous groups present.

- TamB, Autotransporter translocation and assembly protein TamB (COG2911): R1X58_RS11545 (WP_240572893.1, 1448 aa)
Not found in this genome: FhaC (COG2831), Hia (COG5295), EstA (COG5571)
